Valine, leucine and isoleucine degradation in Xanthomonas albilineans (strain GPE PC73 / CFBP 7063)
Subsystem of Path2Models BMID000000140914, a genome-scale metabolic model of Xanthomonas albilineans (strain GPE PC73 / CFBP 7063). It holds 26 reactions and 25 genes.
The model assigns no subsystems; reactions are grouped by the KEGG pathway of their KEGG reaction, so a group may be only a fragment of its pathway. Arrows are two-way because the pipeline did not curate directions.

reaction | equation | compartment | EC | gene rule | PMID
succinyl-CoA:acetoacetate CoA-transferase | acetoacetate + succinyl-CoA(5-) ⇌ acetoacetyl-CoA(4-) + succinate(2-) | intracellular | 2.8.3.5 | XALc_2690 or XALc_2691 | -
Acetyl-CoA:acetyl-CoA C-acetyltransferase | CoA + acetoacetyl-CoA(4-) ⇌ 2 acetyl-CoA(4-) | intracellular | 2.3.1.16, 2.3.1.9 | XALc_2525 or XALc_3086 | -
(S)-3-hydroxy-3-methylglutaryl-CoA acetoacetate-lyase (acetyl-CoA-forming) | acetoacetate + acetyl-CoA(4-) ⇌ (3S)-3-hydroxy-3-methylglutaryl-CoA(5-) | intracellular | 4.1.3.4 | XALc_1332 or MetaCyc_GJN1_1331_MONOMER | -
(S)-3-Hydroxy-3-methylglutaryl-CoA hydro-lyase (trans-3-methylglutaconyl-CoA-forming) | H2O + 3-methylglutaconyl-CoA ⇌ (3S)-3-hydroxy-3-methylglutaryl-CoA(5-) | intracellular | 4.2.1.18 | XALc_1333 | -
acetyl-CoA:propanoyl-CoA 2-C-acetyltransferase | CoA + 2-methylacetoacetyl-CoA(4-) ⇌ acetyl-CoA(4-) + propionyl-CoA(4-) | intracellular | 2.3.1.16, 2.3.1.9 | XALc_1595 | -
3-Methylcrotonoyl-CoA:carbon-dioxide ligase (ADP-forming) | H(+) + ADP + phosphate + 3-methylglutaconyl-CoA ⇌ ATP + 3-methylbut-2-enoyl-CoA + bicarbonate | intracellular | 6.4.1.4 | XALc_0149 or XALc_0150 | -
3-Hydroxyisopentyl-CoA hydro-lyase | H2O + 3-methylbut-2-enoyl-CoA ⇌ 3-hydroxyisovaleryl-CoA | intracellular | 4.2.1.17 | XALc_2548 | -
3-methylbutanoyl-CoA:(acceptor) 2,3-oxidoreductase | H(+) + isovaleryl-CoA + FAD ⇌ H(+) + FADH2 + 3-methylbut-2-enoyl-CoA | intracellular | 1.3.8.4, 1.3.8.7, 1.3.99.10, 1.3.99.3 | XALc_0151 | -
(2S,3S)-3-Hydroxy-2-methylbutanoyl-CoA hydro-liase | H2O + 2-methylbut-2-enoyl-CoA ⇌ (2S,3S)-3-hydroxy-2-methylbutanoyl-CoA(4-) | intracellular | 4.2.1.17 | XALc_2548 | -
(2S,3S)-3-hydroxy-2-methylbutanoyl-CoA:NAD+ oxidoreductase | H(+) + NADH(2-) + 2-methylacetoacetyl-CoA(4-) ⇌ (2S,3S)-3-hydroxy-2-methylbutanoyl-CoA(4-) + NAD(+) | intracellular | 1.1.1.178, 1.1.1.35 | XALc_2548 | -
enzyme N6-(dihydrolipoyl)lysine:NAD+ oxidoreductase | H(+) + NADH(2-) + Enzyme N6-(lipoyl)lysine ⇌ dihydrolipoylprotein + NAD(+) | intracellular | 1.8.1.4 | XALc_1670 or XALc_2914 or XALc_1668 or XALc_1669 or XALc_0337 or XALc_2915 | -
(S)-2-methylbutanoyl-CoA:enzyme N6-(dihydrolipoyl)lysine S-(2-methylbutanoyl)transferase | dihydrolipoylprotein + 2-methylbutanoyl-CoA ⇌ CoA + [Dihydrolipoyllysine-residue (2-methylpropanoyl)transferase] S-(2-methylbutanoyl)dihydrolipoyllysine | intracellular | 2.3.1.168 | XALc_1670 or XALc_2914 | -
R07604 | H(+) + [Dihydrolipoyllysine-residue (2-methylpropanoyl)transferase] S-(2-methylbutanoyl)dihydrolipoyllysine + Thiamine diphosphate ⇌ 2-Methyl-1-hydroxybutyl-TPP + Enzyme N6-(lipoyl)lysine | intracellular | 1.2.4.4 | XALc_1670 or XALc_2914 | -
R07603 | 2 H(+) + (S)-3-methyl-2-oxovalerate + Thiamine diphosphate ⇌ CO(2) + 2-Methyl-1-hydroxybutyl-TPP | intracellular | 1.2.4.4 | XALc_1670 or XALc_2914 | -
(3R)-beta-leucine:NAD+ oxidoreductase(deaminating) | H2O + (3R)-beta-leucine zwitterion + NAD(+) ⇌ H(+) + NADH(2-) + NH4(+) + 3-oxo-4-methylpentanoate | intracellular | 1.4.1.9 | XALc_2523 | -
L-leucine:NAD+ oxidoreductase (deaminating) | H(+) + NADH(2-) + NH4(+) + 4-methyl-2-oxopentanoate ⇌ L-leucine zwitterion + H2O + NAD(+) | intracellular | 1.4.1.9 | XALc_2523 or XALc_0476 | -
L-Leucine:2-oxoglutarate aminotransferase | 4-methyl-2-oxopentanoate + L-glutamate ⇌ L-leucine zwitterion + 2-oxoglutarate | intracellular | 2.6.1.42, 2.6.1.6, 2.6.1.67 | XALc_0476 or XALc_2523 or MetaCyc_GJN1_475_MONOMER | -
L-Valine:2-oxoglutarate aminotransferase | 3-methyl-2-oxobutanoate + L-glutamate ⇌ L-valine zwitterion + 2-oxoglutarate | intracellular | 2.6.1.42, 2.6.1.6 | XALc_0476 or XALc_0871 or XALc_2523 or MetaCyc_GJN1_475_MONOMER | -
L-Isoleucine:2-oxoglutarate aminotransferase | 2-oxoglutarate + L-isoleucine zwitterion ⇌ (S)-3-methyl-2-oxovalerate + L-glutamate | intracellular | 2.6.1.42, 2.6.1.67 | XALc_0476 or XALc_2523 or MetaCyc_GJN1_475_MONOMER | -
L-Isoleucine:oxygen oxidoreductase (deaminating) | H2O + L-isoleucine zwitterion + dioxygen ⇌ NH4(+) + hydrogen peroxide + (S)-3-methyl-2-oxovalerate | intracellular | 1.4.3.2 | XALc_0476 | -
L-Valine:NAD+ oxidoreductase(deaminating) | H(+) + NADH(2-) + NH4(+) + 3-methyl-2-oxobutanoate ⇌ L-valine zwitterion + H2O + NAD(+) | intracellular | 1.4.1.23, 1.4.1.9 | XALc_2523 or XALc_0476 or XALc_0871 | -
3-Hydroxy-2-methylpropanoate:NAD+ oxidoreductase | 3-hydroxy-2-isobutyrate + NAD(+) ⇌ H(+) + NADH(2-) + (S)-methylmalonate semialdehyde | intracellular | 1.1.1.31, 1.1.1.35 | XALc_2548 or MetaCyc_GJN1_167_MONOMER | -
(S)-Methylmalonate semialdehyde:NAD+ oxidoreductase | H2O + NAD(+) + (S)-methylmalonate semialdehyde ⇌ 2 H(+) + NADH(2-) + methylmalonate(2-) | intracellular | 1.2.1.3 | XALc_1221 | -
L-Alanine:3-oxopropanoate aminotransferase | L-alanine zwitterion + (S)-methylmalonate semialdehyde ⇌ (S)-3-aminoisobutyric acid zwitterion + pyruvate | intracellular | 2.6.1.18 | XALc_1971 | -
L-3-amino-isobutanoate:2-oxoglutarate aminotransferase | 2-oxoglutarate + (S)-3-aminoisobutyric acid zwitterion ⇌ L-glutamate + (S)-methylmalonate semialdehyde | intracellular | 2.6.1.22 | - | -
(S)-3-Hydroxyisobutyryl-CoA hydro-lyase | H2O + methacrylyl-CoA ⇌ (S)-3-hydroxyisobutyryl-CoA | intracellular | 4.2.1.17 | XALc_2548 | -

Genes: XALc_1670, XALc_2914, XALc_1668, XALc_1669, XALc_0337, XALc_2915, XALc_2525, XALc_3086, XALc_1332, MetaCyc_GJN1_1331_MONOMER, XALc_2690, XALc_2691, XALc_2523, XALc_1333, XALc_0149, XALc_0150, XALc_2548, XALc_0151, XALc_0476, XALc_0871, MetaCyc_GJN1_475_MONOMER, XALc_1595, MetaCyc_GJN1_167_MONOMER, XALc_1221, XALc_1971